Organism: Pontibacter diazotrophicus. Proteins placed by automatic annotation (unreviewed entries).

Sub-pathway: L-lysine from L-alpha-aminoadipate (fungal route)
Step 3 of 3: saccharopine dehydrogenase (NAD(+), L-lysine-forming) (EC 1.5.1.7). Genes: DXT99_24380 (A0A3D8L2A2)
  L-saccharopine + NAD(+) + H2O = L-lysine + 2-oxoglutarate + NADH + H(+) [RHEA:12440]

Pathway: L-lysine biosynthesis via AAA pathway (amino-acid biosynthesis) in Pontibacter diazotrophicus.
